L-arginine biosynthesis in Teichococcus coralli

Class: Amino-acid biosynthesis. Proteins placed by automatic annotation (unreviewed entries).

Sub-pathway: N(2)-acetyl-L-ornithine from L-glutamate
Step 1 of 4: amino-acid N-acetyltransferase (EC 2.3.1.1); glutamate N-acetyltransferase (EC 2.3.1.35). Genes: argJ (E0493_18740, A0A845BPQ4)
  L-glutamate + acetyl-CoA = N-acetyl-L-glutamate + CoA + H(+) [RHEA:24292]
  N(2)-acetyl-L-ornithine + L-glutamate = N-acetyl-L-glutamate + L-ornithine [RHEA:15349]
Step 2 of 4: acetylglutamate kinase (EC 2.7.2.8). Genes: argB (E0493_11375, A0A845BAX5)
  N-acetyl-L-glutamate + ATP = N-acetyl-L-glutamyl 5-phosphate + ADP [RHEA:14629]
Step 3 of 4: N-acetyl-gamma-glutamyl-phosphate reductase (EC 1.2.1.38). Genes: argC (E0493_15200, A0A845BD83), argC (E0493_20630, A0A845BI50)
  N-acetyl-L-glutamate 5-semialdehyde + phosphate + NADP(+) = N-acetyl-L-glutamyl 5-phosphate + NADPH + H(+) [RHEA:21588]
Step 4 of 4: acetylornithine transaminase (EC 2.6.1.11). Genes: argD (E0493_09725, A0A845BA19)
  N(2)-acetyl-L-ornithine + 2-oxoglutarate = N-acetyl-L-glutamate 5-semialdehyde + L-glutamate [RHEA:18049]

Sub-pathway: carbamoyl phosphate from bicarbonate
Step 1 of 1: carbamoyl-phosphate synthase (glutamine-hydrolyzing) (EC 6.3.5.5). Genes: carA (E0493_04500, A0A845BB65)
  hydrogencarbonate + L-glutamine + 2 ATP + H2O = carbamoyl phosphate + L-glutamate + 2 ADP + phosphate + 2 H(+) [RHEA:18633]
  L-glutamine + H2O = L-glutamate + NH4(+) [RHEA:15889]
Step 1 of 1: carbamoyl-phosphate synthase (glutamine-hydrolyzing) (EC 6.3.5.5); carbamoyl-phosphate synthase (ammonia) (EC 6.3.4.16). Genes: carB (E0493_04510, A0A845B934)
  hydrogencarbonate + L-glutamine + 2 ATP + H2O = carbamoyl phosphate + L-glutamate + 2 ADP + phosphate + 2 H(+) [RHEA:18633]
  hydrogencarbonate + NH4(+) + 2 ATP = carbamoyl phosphate + 2 ADP + phosphate + 2 H(+) [RHEA:18029]

Sub-pathway: L-arginine from L-ornithine and carbamoyl phosphate
Step 2 of 3: argininosuccinate synthase (EC 6.3.4.5). Genes: argG (E0493_13780, A0A845BE68)
  L-citrulline + L-aspartate + ATP = 2-(N(omega)-L-arginino)succinate + AMP + diphosphate + H(+) [RHEA:10932]
Step 3 of 3: argininosuccinate lyase (EC 4.3.2.1). Genes: E0493_10615 (A0A845B9E3), argH (E0493_09845, A0A845BJM9)
  2-(N(omega)-L-arginino)succinate = fumarate + L-arginine [RHEA:24020]
